UMP biosynthesis via de novo pathway in Altererythrobacter ishigakiensis

Class: Pyrimidine metabolism. Proteins placed by automatic annotation (unreviewed entries).

Sub-pathway: (S)-dihydroorotate from bicarbonate
Step 1 of 3: carbamoyl-phosphate synthase (glutamine-hydrolyzing) (EC 6.3.5.5); glutaminase (EC 3.5.1.2). Genes: carA (JN10_1626, A0A562UWF2)
  hydrogencarbonate + L-glutamine + 2 ATP + H2O = carbamoyl phosphate + L-glutamate + 2 ADP + phosphate + 2 H(+) [RHEA:18633]
  L-glutamine + H2O = L-glutamate + NH4(+) [RHEA:15889]
Step 1 of 3: carbamoyl-phosphate synthase (glutamine-hydrolyzing) (EC 6.3.5.5); carbamoyl-phosphate synthase (ammonia) (EC 6.3.4.16). Genes: carB (JN10_1628, A0A562UWG4)
  hydrogencarbonate + L-glutamine + 2 ATP + H2O = carbamoyl phosphate + L-glutamate + 2 ADP + phosphate + 2 H(+) [RHEA:18633]
  hydrogencarbonate + NH4(+) + 2 ATP = carbamoyl phosphate + 2 ADP + phosphate + 2 H(+) [RHEA:18029]
Step 2 of 3: aspartate carbamoyltransferase (EC 2.1.3.2). Genes: pyrB (JN10_0986, A0A562UUR2)
  carbamoyl phosphate + L-aspartate = N-carbamoyl-L-aspartate + phosphate + H(+) [RHEA:20013]
Step 3 of 3: dihydroorotase (EC 3.5.2.3). Genes: pyrC (JN10_1304, A0A562UVM4)
  (S)-dihydroorotate + H2O = N-carbamoyl-L-aspartate + H(+) [RHEA:24296]

Sub-pathway: orotate from (S)-dihydroorotate (quinone route)
Step 1 of 1: dihydroorotate dehydrogenase (quinone) (EC 1.3.5.2). Genes: pyrD (JN10_0337, A0A562USW3)
  (S)-dihydroorotate + a quinone = orotate + a quinol [RHEA:30187]

Sub-pathway: UMP from orotate
Step 1 of 2: orotate phosphoribosyltransferase (EC 2.4.2.10). Genes: pyrE (JN10_1276, A0A562UVM6)
  orotidine 5'-phosphate + diphosphate = orotate + 5-phospho-alpha-D-ribose 1-diphosphate [RHEA:10380]
Step 2 of 2: orotidine-5'-phosphate decarboxylase (EC 4.1.1.23). Genes: pyrF (JN10_1949, A0A562UXG0)
  orotidine 5'-phosphate + H(+) = UMP + CO2 [RHEA:11596]
